Organism: Amborella trichopoda
Source: MapMan bin assignment (PLAZA 5.0)

Genes assigned to this bin (1):
- ATR0763G170

MapMan bin: Phytohormone action > abscisic acid > biosynthesis > xanthoxin oxidase molybdopterin sulfurase (ABA3)
Identifier: 11.1.1.6
Parent bin: Phytohormone action > abscisic acid > biosynthesis
